Phospholipid biosynthesis in Pistricoccus aurantiacus CBA4606

Genome GCF_007954585.1 (Gammaproteobacteria); 7 of 8 orthologous groups present.

- PlsC, 1-acyl-sn-glycerol-3-phosphate acyltransferase (COG0204; EC 2.3.1.51): FGL86_RS02310 (WP_186764512.1, 258 aa), FGL86_RS11985 (WP_147184765.1, 391 aa), FGL86_RS13100 (WP_147184962.1, 290 aa), FGL86_RS18050 (WP_147182931.1, 630 aa)
  a 1-acyl-sn-glycero-3-phosphate + an acyl-CoA = a 1,2-diacyl-sn-glycero-3-phosphate + CoA
- CdsA, CDP-diglyceride synthetase (COG0575; EC 2.7.7.41): FGL86_RS06660 (WP_147183847.1, 265 aa)
  a 1,2-diacyl-sn-glycero-3-phosphate + CTP + H(+) = a CDP-1,2-diacyl-sn-glycerol + diphosphate
- Cls, Phosphatidylserine/phosphatidylglycerophosphate/cardiolipin synthase (COG1502; EC 2.7.8.8): FGL86_RS08055 (WP_147184086.1, 373 aa), FGL86_RS09655 (WP_186764371.1, 507 aa), FGL86_RS12420 (WP_147186191.1, 474 aa), FGL86_RS13185 (WP_147184979.1, 471 aa)
  a CDP-1,2-diacyl-sn-glycerol + L-serine = a 1,2-diacyl-sn-glycero-3-phospho-L-serine + CMP + H(+)
- Psd, Phosphatidylserine decarboxylase (COG0688; EC 4.1.1.65): FGL86_RS16420 (WP_147185771.1, 280 aa)
  a 1,2-diacyl-sn-glycero-3-phospho-L-serine + H(+) = a 1,2-diacyl-sn-glycero-3-phosphoethanolamine + CO2
- PgsA, Phosphatidylglycerophosphate synthase (COG0558; EC 2.7.8.5): FGL86_RS09910 (WP_147184413.1, 306 aa), FGL86_RS10280 (WP_147184476.1, 217 aa), FGL86_RS12180 (WP_147184800.1, 182 aa)
  a CDP-1,2-diacyl-sn-glycerol + sn-glycerol 3-phosphate = a 1,2-diacyl-sn-glycero-3-phospho-(1'-sn-glycero-3'-phosphate) + CMP + H(+)
- PgpA, Phosphatidylglycerophosphatase A (COG1267; EC 3.1.3.27): FGL86_RS08910 (WP_147184232.1, 157 aa)
  a 1,2-diacyl-sn-glycero-3-phospho-(1'-sn-glycero-3'-phosphate) + H2O = a 1,2-diacyl-sn-glycero-3-phospho-(1'-sn-glycerol) + phosphate
- PgpB, Membrane-associated phospholipid phosphatase (COG0671; EC 3.1.3.27): FGL86_RS15340 (WP_246131660.1, 468 aa)
  a 1,2-diacyl-sn-glycero-3-phospho-(1'-sn-glycero-3'-phosphate) + H2O = a 1,2-diacyl-sn-glycero-3-phospho-(1'-sn-glycerol) + phosphate
Not found in this genome: PlsB (COG2937)
